MapMan bin: RNA processing > pre-mRNA splicing > U2-type-intron-specific major spliceosome > U4/U6 U5 small nuclear ribonucleoprotein particle (snRNP)
Species: Zea mays
Database: MapMan bin assignment (PLAZA 5.0)
Identifier: 16.2.1.5
Parent bin: RNA processing > pre-mRNA splicing > U2-type-intron-specific major spliceosome
Child terms with annotated genes: RNA processing > pre-mRNA splicing > U2-type-intron-specific major spliceosome > U4/U6 U5 small nuclear ribonucleoprotein particle (snRNP) > protein factor (snRNP27) (1); RNA processing > pre-mRNA splicing > U2-type-intron-specific major spliceosome > U4/U6 U5 small nuclear ribonucleoprotein particle (snRNP) > protein factor (SNU23) (1); RNA processing > pre-mRNA splicing > U2-type-intron-specific major spliceosome > U4/U6 U5 small nuclear ribonucleoprotein particle (snRNP) > protein factor (PRPF3) (2); RNA processing > pre-mRNA splicing > U2-type-intron-specific major spliceosome > U4/U6 U5 small nuclear ribonucleoprotein particle (snRNP) > protein factor (USP39) (1)

RNA processing > pre-mRNA splicing > U2-type-intron-specific major spliceosome > U4/U6 U5 small nuclear ribonucleoprotein particle (snRNP) > protein factor (snRNP27) (1):
LOC100283326

RNA processing > pre-mRNA splicing > U2-type-intron-specific major spliceosome > U4/U6 U5 small nuclear ribonucleoprotein particle (snRNP) > protein factor (SNU23) (1):
LOC107275236

RNA processing > pre-mRNA splicing > U2-type-intron-specific major spliceosome > U4/U6 U5 small nuclear ribonucleoprotein particle (snRNP) > protein factor (PRPF3) (2):
LOC100217215 LOC100279564

RNA processing > pre-mRNA splicing > U2-type-intron-specific major spliceosome > U4/U6 U5 small nuclear ribonucleoprotein particle (snRNP) > protein factor (USP39) (1):
LOC100285671
